A KEGG organism pathway
Organism: Jatrophihabitans cynanchi (Prokaryotes > Bacteria > Actinomycetota > Jatrophihabitans)
The steps and any description are KEGG's general ones. This genome's genes are matched to them by orthology.
Only part of this genome's gene assignments is listed here.

Genes
prcA (M6B22_21335): proteasome subunit alpha [K03432; EC 3.4.25.1]
prcB (M6B22_21330): proteasome subunit beta [K03433; EC 3.4.25.1]
arc (M6B22_21670): proteasome-associated ATPase [K13527]

This pathway is Proteasome - Jatrophihabitans cynanchi.
KEGG pathway jcy03050
Class: Genetic Information Processing > Folding, sorting and degradation
